Organism: Coffea canephora
Source: MapMan bin assignment (PLAZA 5.0)

Genes assigned to this bin (1):
- Cc02_g16070

MapMan bin: Coenzyme metabolism > iron-sulfur cluster assembly machinery > mitochondrial ISC system > assembly phase > adrenodoxin
Identifier: 7.11.2.1.5
Parent bin: Coenzyme metabolism > iron-sulfur cluster assembly machinery > mitochondrial ISC system > assembly phase
